Pyruvate metabolism - Xanthomonas theicola
KEGG pathway xth00620
Organism: Xanthomonas theicola (Prokaryotes > Bacteria > other Gammaproteobacteria > Xanthomonas)
Projected from a reference pathway through KEGG orthologs, so not all of it need apply to this organism.
Only part of this genome's gene assignments is listed here.
Class: Metabolism > Carbohydrate metabolism

## Pyruvate oxidation, pyruvate => acetyl-CoA (module M00307, complete in this genome)
1) Pyruvate + Thiamin diphosphate => 2-(alpha-Hydroxyethyl)thiamine diphosphate. Pyruvate + Thiamin diphosphate <=> 2-(alpha-Hydroxyethyl)thiamine diphosphate + CO2 (R00014, EC 1.2.4.1). Catalysed by pyruvate dehydrogenase E1 component: aceE (G4Q83_15255).
2) 2-(alpha-Hydroxyethyl)thiamine diphosphate + Enzyme N6-(lipoyl)lysine <=> [Dihydrolipoyllysine-residue acetyltransferase] S-acetyldihydrolipoyllysine + Thiamin diphosphate (R03270, EC 1.2.4.1). Catalysed by pyruvate dehydrogenase E1 component: aceE.
3) [Dihydrolipoyllysine-residue acetyltransferase] S-acetyldihydrolipoyllysine <=> Acetyl-CoA + Enzyme N6-(dihydrolipoyl)lysine. Acetyl-CoA + Enzyme N6-(dihydrolipoyl)lysine <=> CoA + [Dihydrolipoyllysine-residue acetyltransferase] S-acetyldihydrolipoyllysine (R02569, EC 2.3.1.12). Catalysed by pyruvate dehydrogenase E2 component (dihydrolipoyllysine-residue acetyltransferase): aceF (G4Q83_02685).
Alternative to steps 1-3: Pyruvate => Acetyl-CoA. Pyruvate + CoA + NAD+ <=> Acetyl-CoA + CO2 + NADH + H+ (R00209, EC 1.2.1.104). Catalysed by pyruvate dehydrogenase E1 component: aceE; dihydrolipoyl dehydrogenase: lpdA (G4Q83_02690), lpdA (G4Q83_10510); pyruvate dehydrogenase E2 component (dihydrolipoyllysine-residue acetyltransferase): aceF.
4) Enzyme N6-(dihydrolipoyl)lysine <=> Enzyme N6-(lipoyl)lysine. Enzyme N6-(dihydrolipoyl)lysine + NAD+ <=> Enzyme N6-(lipoyl)lysine + NADH + H+ (R07618, EC 1.8.1.4). Catalysed by dihydrolipoyl dehydrogenase: lpdA.

## CAM (Crassulacean acid metabolism), dark (module M00168, complete in this genome)
1) Phosphoenolpyruvate + CO2 => Oxaloacetate. Orthophosphate + Oxaloacetate <=> H2O + Phosphoenolpyruvate + CO2 (R00345, EC 4.1.1.31). Catalysed by phosphoenolpyruvate carboxylase: ppc (G4Q83_02495).
2) Oxaloacetate <=> (S)-Malate. (S)-Malate + NAD+ <=> Oxaloacetate + NADH + H+ (R00342, EC 1.1.1.37). Catalysed by malate dehydrogenase: G4Q83_14760.

## Further reactions
(S)-Malate <=> Pyruvate + CO2. (S)-Malate + NADP+ <=> Pyruvate + CO2 + NADPH + H+ (R00216, EC 1.1.1.40). Catalysed by malate dehydrogenase (oxaloacetate-decarboxylating)(NADP+): G4Q83_03205.
Pyruvate <=> Phosphoenolpyruvate. ATP + Pyruvate + H2O <=> AMP + Phosphoenolpyruvate + Orthophosphate (R00199, EC 2.7.9.2). Catalysed by pyruvate, water dikinase: ppsA (G4Q83_07805).
Phosphoenolpyruvate => Pyruvate. ATP + Pyruvate <=> ADP + Phosphoenolpyruvate (R00200, EC 2.7.1.40). Catalysed by pyruvate kinase: pyk (G4Q83_15030).
Acetate <=> Acetyl-CoA. ATP + Acetate + CoA <=> ADP + Acetyl-CoA + Orthophosphate (R00229, EC 6.2.1.13). Catalysed by acetate---CoA ligase (ADP-forming): G4Q83_17820.
Acetate <=> Acetyl adenylate. ATP + Acetate <=> Diphosphate + Acetyl adenylate (R00316, EC 6.2.1.1). Catalysed by acetyl-CoA synthetase: acs (G4Q83_16495).
Acetyl adenylate <=> Acetyl-CoA. Acetyl adenylate + CoA <=> AMP + Acetyl-CoA (R00236, EC 6.2.1.1). Catalysed by acetyl-CoA synthetase: acs.
Acetyl-CoA => Acetoacetyl-CoA. 2 Acetyl-CoA <=> CoA + Acetoacetyl-CoA (R00238, EC 2.3.1.9). Catalysed by acetyl-CoA C-acetyltransferase: G4Q83_00700, G4Q83_18840.
Pyruvate => Acetate. Pyruvate + Ubiquinone + H2O <=> Acetate + Ubiquinol + CO2 (R03145, EC 1.2.5.1). Catalysed by pyruvate dehydrogenase (quinone): poxB (G4Q83_20580).
Acetyl-CoA => Malonyl-CoA. ATP + Acetyl-CoA + HCO3- <=> ADP + Orthophosphate + Malonyl-CoA (R00742, EC 6.4.1.2). Catalysed by acetyl-CoA carboxylase, biotin carboxylase subunit: accC (G4Q83_00490); acetyl-CoA carboxylase carboxyl transferase subunit alpha: G4Q83_13460; acetyl-CoA carboxylase carboxyl transferase subunit beta: G4Q83_02070.
Acetyl-CoA => alpha-Isopropylmalate. alpha-Isopropylmalate + CoA <=> Acetyl-CoA + 3-Methyl-2-oxobutanoic acid + H2O (R01213, EC 2.3.3.13). Catalysed by 2-isopropylmalate synthase: G4Q83_16750.
Phosphoenolpyruvate => Pyruvate. Nucleoside triphosphate + Pyruvate <=> NDP + Phosphoenolpyruvate (R02320, EC 2.7.1.40). Catalysed by pyruvate kinase: pyk.
(S)-Malate <=> Fumarate. (S)-Malate <=> Fumarate + H2O (R01082, EC 4.2.1.2). Catalysed by fumarate hydratase, class I: G4Q83_05955; fumarate hydratase, class II: G4Q83_10480.
(S)-Lactate => Pyruvate. (S)-Lactate + 2 Ferricytochrome c <=> Pyruvate + 2 Ferrocytochrome c + 2 H+ (R00196, EC 1.1.2.3). Catalysed by L-lactate dehydrogenase (cytochrome): lldD (G4Q83_15700).
Ethanol <=> Acetaldehyde. Ethanol + NAD+ <=> Acetaldehyde + NADH + H+ (R00754, EC 1.1.1.1). Catalysed by S-(hydroxymethyl)glutathione dehydrogenase / alcohol dehydrogenase: G4Q83_19130.
(R)-S-Lactoylglutathione => (R)-Lactate. (R)-S-Lactoylglutathione + H2O <=> Glutathione + (R)-Lactate (R01736, EC 3.1.2.6). Catalysed by hydroxyacylglutathione hydrolase: gloB (G4Q83_14345).
(R)-S-Lactoylglutathione <=> Methylglyoxal. (R)-S-Lactoylglutathione <=> Glutathione + Methylglyoxal (R02530, EC 4.4.1.5). Catalysed by lactoylglutathione lyase: G4Q83_01575, G4Q83_11945.

## Other genes on the map
G4Q83_02020: D-glycerate dehydrogenase [K00090; EC 1.1.1.79, 1.1.1.81, 1.1.1.215]

## Modules complete in this genome
CAM (Crassulacean acid metabolism), dark (M00168)
Pyruvate oxidation, pyruvate => acetyl-CoA (M00307)
